IMP biosynthesis via salvage pathway in Allomicrovenator marinus

Class: Purine metabolism. Proteins placed by automatic annotation (unreviewed entries).

Sub-pathway: IMP from hypoxanthine
Step 1 of 1: hypoxanthine phosphoribosyltransferase (EC 2.4.2.8). Genes: hpt (FRD01_01725, A0A5B8XLZ9)
  GMP + diphosphate = guanine + 5-phospho-alpha-D-ribose 1-diphosphate [RHEA:25424]
  IMP + diphosphate = hypoxanthine + 5-phospho-alpha-D-ribose 1-diphosphate [RHEA:17973]
